Organism: Triticum aestivum
Source: MapMan bin assignment (PLAZA 5.0)

Genes assigned to this bin (3):
- LOC123041520 (transcription factor MYB80)
- LOC123049496 (transcription factor MYB80)
- LOC123185603 (transcription factor MYB80)

MapMan bin: Cell wall organisation > sporopollenin > biosynthesis > transcriptional key regulator (MS188)
Identifier: 21.8.1.2
Parent bin: Cell wall organisation > sporopollenin > biosynthesis
